Pentose phosphate pathway in Carnobacterium maltaromaticum LMA28

Genome GCF_000317975.2 (Bacilli); 7 of 8 orthologous groups present.

- Zwf, Glucose-6-phosphate dehydrogenase (COG0364; EC 1.1.1.49): BN424_RS09710 (WP_010054279.1, 493 aa)
- Pgl, 6-phosphogluconolactonase (COG0363; EC 3.1.1.31): BN424_RS05635 (WP_015076008.1, 236 aa), BN424_RS12890 (WP_015077213.1, 234 aa)
- Gnd, 6-phosphogluconate dehydrogenase (COG0362; EC 1.1.1.44): BN424_RS10240 (WP_015076771.1, 473 aa)
- Rpe, Ribulose-5-phosphate 3-epimerase (COG0036; EC 5.1.3.1): BN424_RS06800 (WP_015076203.1, 216 aa)
- RpiA, Ribose 5-phosphate isomerase A (COG0120; EC 5.3.1.6): BN424_RS02590 (WP_015075520.1, 223 aa)
- TktA, Transketolase (COG0021; EC 2.2.1.1): BN424_RS09155 (WP_016356475.1, 663 aa)
- TalB, Transaldolase (COG0176; EC 2.2.1.2): BN424_RS01140 (WP_010053633.1, 237 aa)
Not found in this genome: RpiB (COG0698)
